A KEGG organism pathway
Organism: Acinetobacter portensis (Prokaryotes > Bacteria > other Gammaproteobacteria > Acinetobacter)
Derived from the reference map by orthology, which does not show that the pathway is active here.

Reactions
- 5-Carboxy-2-pentenoyl-CoA => (3S)-3-Hydroxyadipyl-CoA. 5-Carboxy-2-pentenoyl-CoA + H2O <=> (3S)-3-Hydroxyadipyl-CoA (R06942, EC 4.2.1.17). Catalysed by 3-hydroxyacyl-CoA dehydrogenase / enoyl-CoA hydratase / 3-hydroxybutyryl-CoA epimerase: MZO21_09865; 3-hydroxyacyl-CoA dehydrogenase / enoyl-CoA hydratase / 3-hydroxybutyryl-CoA epimerase / enoyl-CoA isomerase: fadB (MZO21_11330).
- (3S)-3-Hydroxyadipyl-CoA => 3-Oxoadipyl-CoA. (3S)-3-Hydroxyadipyl-CoA + NAD+ <=> 3-Oxoadipyl-CoA + NADH + H+ (R06941, EC 1.1.1.35). Catalysed by 3-hydroxyacyl-CoA dehydrogenase / enoyl-CoA hydratase / 3-hydroxybutyryl-CoA epimerase: MZO21_09865; 3-hydroxyacyl-CoA dehydrogenase / enoyl-CoA hydratase / 3-hydroxybutyryl-CoA epimerase / enoyl-CoA isomerase: fadB.

The pathway described above: Caprolactam degradation - Acinetobacter portensis
KEGG pathway apot00930
Class: Metabolism > Xenobiotics biodegradation and metabolism
